Organism: Hordeum vulgare
Source: MapMan bin assignment (PLAZA 5.0)

Subfamily ABCA transporter (7):
Horvu_MOREX_1H01G485700, Horvu_MOREX_1H01G485800, Horvu_MOREX_1H01G485900, Horvu_MOREX_4H01G526000, Horvu_MOREX_5H01G322200, Horvu_MOREX_6H01G254700, Horvu_MOREX_7H01G498500

Subfamily ABCG transporter (47):
Horvu_MOREX_3H01G429000, Horvu_MOREX_3H01G537600, Horvu_MOREX_Un01G019400, Horvu_MOREX_5H01G756800, Horvu_MOREX_7H01G075000, Horvu_MOREX_7H01G545500, Horvu_MOREX_4H01G125500, Horvu_MOREX_7H01G528800, Horvu_MOREX_2H01G123400, Horvu_MOREX_3H01G049100, Horvu_MOREX_7H01G470200, Horvu_MOREX_6H01G245000, Horvu_MOREX_5H01G630800, Horvu_MOREX_1H01G361100, Horvu_MOREX_4H01G318100, Horvu_MOREX_5H01G271700, Horvu_MOREX_6H01G582100, Horvu_MOREX_7H01G545800, Horvu_MOREX_7H01G516300, Horvu_MOREX_4H01G477700, Horvu_MOREX_7H01G072100, Horvu_MOREX_3H01G314700, Horvu_MOREX_4H01G418100, Horvu_MOREX_3H01G716800, Horvu_MOREX_2H01G049300,
Horvu_MOREX_6H01G184500, Horvu_MOREX_5H01G749300, Horvu_MOREX_7H01G342800, Horvu_MOREX_2H01G553700, Horvu_MOREX_3H01G410700, Horvu_MOREX_3H01G038900, Horvu_MOREX_5H01G132400, Horvu_MOREX_7H01G516000, Horvu_MOREX_7H01G210700, Horvu_MOREX_3H01G148000, Horvu_MOREX_6H01G125300, Horvu_MOREX_3H01G318800, Horvu_MOREX_1H01G063600, Horvu_MOREX_1H01G235200, Horvu_MOREX_5H01G315000, Horvu_MOREX_5H01G408900, Horvu_MOREX_3H01G314800, Horvu_MOREX_1H01G274700, Horvu_MOREX_1H01G205400, Horvu_MOREX_3H01G640300, Horvu_MOREX_2H01G782600, Horvu_MOREX_5H01G272100

MapMan bin: Solute transport > primary active transport > ABC superfamily > ABC2 family
Identifier: 24.1.3.2
Parent bin: Solute transport > primary active transport > ABC superfamily
Child terms with annotated genes: Solute transport > primary active transport > ABC superfamily > ABC2 family > subfamily ABCA transporter (7); Solute transport > primary active transport > ABC superfamily > ABC2 family > subfamily ABCG transporter (47)
